Apoptosis - fly - Salmo salar (Atlantic salmon)
KEGG pathway sasa04214
Organism: Salmo salar (Atlantic salmon) (Eukaryotes > Animals > Fishes > other Teleostei)
The steps and any description are KEGG's general ones. This genome's genes are matched to them by orthology.
Class: Cellular Processes > Cell growth and death

[Interactions and regulation (reference wiring, genes placed by orthology)]
- elf1 group (elf1, 106569466 [ELF1_2_4], 106596401 [ELF1_2_4], 106596403 [ELF1_2_4], 106596664 [ELF1_2_4], 106600169 [ELF1_2_4], 106604688 [ELF1_2_4], 106610549 [ELF1_2_4], 106610552 [ELF1_2_4], 106611497 [ELF1_2_4], 106611780 [ELF1_2_4]) induces expression of casp7/106568012 [CASP7].
- PRDX4/prdx4 inhibits xiap/106604301 [XIAP].
- xiap/106604301 [XIAP] inhibits casp7/106568012 [CASP7] and traf4a/106581191 [TRAF4].
- casp7/106568012 [CASP7] inhibits lmnb2/lmnb1/106562715 [LMNB], IF5/eif5 and parp1.
- traf4a/106581191 [TRAF4] activates map3k5 group (map3k5, 106571336 [MAP3K5], 106583027 [MAP3K5], 106605130 [MAP3K5]).
- map3k5 group indirectly activates mapk9 group (mapk9, mapk10, mapk8, 106560362 [JNK], 106576863 [JNK], 106579004 [JNK], 106589346 [JNK], 106604910 [JNK]).
- mapk9 group activates JUN group (JUN, jun, 106568560 [JUN], 106569413 [JUN], 106572830 [JUN]) by phosphorylation.
- JUN group induces expression of dusp10/106571212 [DUSP10].
- dusp10/106571212 [DUSP10] inhibits mapk9 group.
- eif2ak3 activates atf4 group (atf4, 106564394 [ATF4], 106591110 [ATF4], 106607446 [ATF4]).
- atf4 group inhibits and represses expression of xiap/106604301 [XIAP].
- 106589831 [HTRA2] inhibits xiap/106604301 [XIAP].
- casp10 group (casp10, 106569473 [CASP8], 106582462 [CASP8], 106600207 [CASP8]) activates casp7/106568012 [CASP7].
- 106569312 [EGFR] group (106569312 [EGFR], 106579586 [EGFR], 106590362 [EGFR], 106600426 [EGFR]) activates rask group (rask, kras, 106601908 [KRAS], 106606379 [KRAS]).
- The complex of stk3/106570786 [STK3] + sav1/106611457 [SAV1] + lats2 group (lats2, 106571304 [LATS1_2], 106582069 [LATS1_2], 106607747 [LATS1_2]) inhibits and represses expression of xiap/106604301 [XIAP].
- atm activates tp63/106576565 [TP63].
- atr activates tp63/106576565 [TP63].
- 106562692 [TRAF6]/106592035 [TRAF6] activates the complex of 106571309 [MAP3K7IP2]/106607744 [MAP3K7IP2] + map3k7 group (map3k7, 106571331 [MAP3K7], 106572417 [MAP3K7], 106610755 [MAP3K7]).
- map3k7 group activates 106564723 [MAP2K7]/106587435 [MAP2K7] by phosphorylation.
- 106564723 [MAP2K7]/106587435 [MAP2K7] activates mapk9 group by phosphorylation.

[Genes]
- 106576445: apoptotic protease-activating factor 1-like [K02084]
- 106609566: apoptotic protease-activating factor 1-like [K02084]
- 106568812: bcl-2-related ovarian killer protein homolog A-like [K02561]
- bok (106598886): BOK, BCL2 family apoptosis regulator [K02561]
- 106562692: TNF receptor-associated factor 6-like [K03175; EC 2.3.2.27]
- 106592035: TNF receptor-associated factor 6-like [K03175; EC 2.3.2.27]
- IF5 (106571123): translation initiation factor 5 [K03262]
- eif5 (106599481): translation initiation factor 5 [K03262]
- IF5 (106607644): translation initiation factor 5 [K03262]
- IF5 (106610956): translation initiation factor 5 [K03262]
- PRDX4 (106563587): peroxiredoxin-4-like [K03386; EC 1.11.1.24]
- prdx4 (106603063): peroxiredoxin 4 [K03386; EC 1.11.1.24]
- 106569312: epidermal growth factor receptor-like [K04361; EC 2.7.10.1]
- 106579586: melanoma receptor tyrosine-protein kinase-like [K04361; EC 2.7.10.1]
- 106590362: melanoma receptor tyrosine-protein kinase-like [K04361; EC 2.7.10.1]
- 106600426: epidermal growth factor receptor-like [K04361; EC 2.7.10.1]
- mk03 (100380511): Mitogen-activated protein kinase 3 [K04371; EC 2.7.11.24]
- mapk1 (106570952): mitogen-activated protein kinase 1 [K04371; EC 2.7.11.24]
- 106592057: mitogen-activated protein kinase 1-like [K04371; EC 2.7.11.24]
- 106600714: mitogen-activated protein kinase 1-like [K04371; EC 2.7.11.24]
- atf4 (100195072): Cyclic AMP-dependent transcription factor ATF-4 [K04374]
- 106564394: cyclic AMP-dependent transcription factor ATF-4-like [K04374]
- 106591110: cyclic AMP-dependent transcription factor ATF-4-like [K04374]
- 106607446: cyclic AMP-dependent transcription factor ATF-4-like [K04374]
- 106568012: caspase-3-like [K04397; EC 3.4.22.60]
- casp7 (106578356): caspase 7 [K04397; EC 3.4.22.60]
- 106569473: caspase-8-like [K04398; EC 3.4.22.61]
- 106582462: caspase-8-like [K04398; EC 3.4.22.61]
- casp10 (106586254): caspase-8-like [K04398; EC 3.4.22.61]
- 106600207: caspase-8-like [K04398; EC 3.4.22.61]
- 106571309: TGF-beta-activated kinase 1 and MAP3K7-binding protein 2-like [K04404]
- 106607744: TGF-beta-activated kinase 1 and MAP3K7-binding protein 2-like [K04404]
- 106570786: serine/threonine-protein kinase 3-like [K04412]
- stk3 (106570788): serine/threonine-protein kinase 3 [K04412]
- 106571336: mitogen-activated protein kinase kinase kinase 5-like [K04426; EC 2.7.11.25]
- 106583027: mitogen-activated protein kinase kinase kinase 5-like [K04426; EC 2.7.11.25]
- 106605130: mitogen-activated protein kinase kinase kinase 5-like [K04426; EC 2.7.11.25]
- map3k5 (106607751): mitogen-activated protein kinase kinase kinase 5 [K04426; EC 2.7.11.25]
- map3k7 (100196829): mitogen-activated protein kinase kinase kinase 7 [K04427; EC 2.7.11.25]
- 106571331: mitogen-activated protein kinase kinase kinase 7-like [K04427; EC 2.7.11.25]
- 106572417: mitogen-activated protein kinase kinase kinase 7-like [K04427; EC 2.7.11.25]
- 106610755: mitogen-activated protein kinase kinase kinase 7-like [K04427; EC 2.7.11.25]
- 106564723: dual specificity mitogen-activated protein kinase kinase 7-like [K04431; EC 2.7.12.2]
- 106587435: dual specificity mitogen-activated protein kinase kinase 7-like [K04431; EC 2.7.12.2]
- 106560362: mitogen-activated protein kinase 10 [K04440; EC 2.7.11.24]
- mapk9 (106563760): mitogen-activated protein kinase 9-like [K04440; EC 2.7.11.24]
- mapk10 (106568502): mitogen-activated protein kinase 10 [K04440; EC 2.7.11.24]
- 106576863: mitogen-activated protein kinase 8-like [K04440; EC 2.7.11.24]
- 106579004: mitogen-activated protein kinase 8 [K04440; EC 2.7.11.24]
- 106589346: mitogen-activated protein kinase 8-like [K04440; EC 2.7.11.24]
- mapk8 (106604288): mitogen-activated protein kinase 8 [K04440; EC 2.7.11.24]
- 106604910: mitogen-activated protein kinase 9-like [K04440; EC 2.7.11.24]
- 106568560: transcription factor AP-1-like [K04448]
- 106569413: transcription factor AP-1-like [K04448]
- 106572830: transcription factor AP-1-like [K04448]
- JUN (106584280): transcription factor AP-1-like [K04448]
- jun (106600411): Jun proto-oncogene, AP-1 transcription factor subunit [K04448]
- JUN (106613963): transcription factor AP-1-like [K04448]
- 106604301: E3 ubiquitin-protein ligase XIAP-like [K04725; EC 2.3.2.27]
- xiap (106612162): E3 ubiquitin-protein ligase XIAP-like [K04725; EC 2.3.2.27]
- aifm1 (106567766): apoptosis-inducing factor 1 [K04727; EC 1.-.-.-]
- atm (106612994): ATM serine/threonine kinase [K04728; EC 2.7.11.1]
- tspo (100286416): translocator protein [K05770]
- 106583556: translocator protein-like [K05770]
- mfn2 (106572197): mitofusin 2 [K06030; EC 3.6.5.-]
- atr (106591441): ATR serine/threonine kinase [K06640; EC 2.7.11.1]
- lmnb2 (106560596): lamin B [K07611]
- 106562715: lamin B [K07611]
- lmnb1 (106571225): lamin B [K07611]
- rask (100380437): GTPase KRas [K07827]
- kras (106561428): GTPase KRas [K07827]
- 106601908: GTPase KRas [K07827]
- 106606379: GTPase KRas [K07827]
- 106564657: mitochondrial Rho GTPase 1-A-like [K07870; EC 3.6.5.-]
- 106589831: serine protease HTRA2, mitochondrial-like [K08669; EC 3.4.21.108]
- 106575069: cytochrome c [K08738]
- CYC (106582467): cytochrome c [K08738]
- CYC (106586251): cytochrome c [K08738]
- 106588840: cytochrome c iso-1/iso-2-like [K08738]
- 106571304: serine/threonine-protein kinase LATS1-like [K08791; EC 2.7.11.1]
- 106582069: serine/threonine-protein kinase LATS2-like [K08791; EC 2.7.11.1]
- lats2 (106586596): serine/threonine-protein kinase LATS2-like [K08791; EC 2.7.11.1]
- 106607747: serine/threonine-protein kinase LATS1-like [K08791; EC 2.7.11.1]
- eif2ak3 (106611453): eukaryotic translation initiation factor 2 alpha kinase 3 [K08860; EC 2.7.11.1]
- 106569466: ETS-related transcription factor Elf-1-like [K09428]
- 106596401: ETS-related transcription factor Elf-2-like [K09428]
- 106596403: ETS-related transcription factor Elf-2-like [K09428]
- 106596664: ETS-related transcription factor Elf-2-like [K09428]
- 106600169: ETS-related transcription factor Elf-1-like [K09428]
- elf1 (106604448): ETS-related transcription factor Elf-1-like [K09428]
- 106604688: ETS-related transcription factor Elf-2-like [K09428]
- 106610549: ETS-related transcription factor Elf-2-like [K09428]
- 106610552: ETS-related transcription factor Elf-2-like [K09428]
- 106611497: ETS-related transcription factor Elf-4-like [K09428]
- 106611780: ETS-related transcription factor Elf-2-like [K09428]
- traf4a (100380313): TNF receptor-associated factor 4 [K09848]
- 106581191: TNF receptor-associated factor 4 [K09848]
- tp63 (106574206): tumor protein p63 [K10149]
- 106576565: tumor protein 63-like [K10149]
- birc6 (106576946): baculoviral IAP repeat-containing protein 6-like [K10586; EC 2.3.2.23]
- 106606575: baculoviral IAP repeat-containing protein 6-like [K10586; EC 2.3.2.23]
- sav1 (106601755): scaffold protein salvador [K16686]
- 106611457: scaffold protein salvador [K16686]
- si:dkey-32e23.4 (100380278): dynamin 1-like [K17065; EC 3.6.5.5]
- 106561645: dynamin-1-like protein [K17065; EC 3.6.5.5]
- 106573080: dynamin-1-like protein [K17065; EC 3.6.5.5]
- 106609227: dynamin-1-like protein [K17065; EC 3.6.5.5]
- 106571212: dual specificity protein phosphatase 10-like [K20216; EC 3.1.3.16, 3.1.3.48]
- dusp10 (106607590): dual specificity protein phosphatase 10-like [K20216; EC 3.1.3.16, 3.1.3.48]
- parp1 (100380653): poly(ADP-ribose) polymerase 1 [K24070; EC 2.4.2.30]
